Organism: Brassica rapa
Source: MapMan bin assignment (PLAZA 5.0)

Reduction-based strategy (14):
BraA03t14284Z BraA02t07918Z BraSC37t46130Z BraA03t14285Z BraA02t09026Z BraA01t01108Z BraA06t26404Z BraA09t42251Z BraA09t35700Z BraA10t42321Z BraA09t42253Z BraA09t42183Z BraA09t38955Z BraA01t01109Z

Iron (90):
BraA01t00117Z, BraA01t00253Z, BraA01t00723Z, BraA01t01482Z, BraA01t01729Z, BraA01t02497Z, BraA01t02886Z, BraA01t03312Z, BraA01t03571Z, BraA01t03682Z, BraA01t03731Z, BraA01t04039Z, BraA01t04097Z, BraA02t05999Z, BraA02t06079Z, BraA02t06771Z, BraA02t07018Z, BraA02t07720Z, BraA02t08249Z, BraA03t09411Z, BraA03t09505Z, BraA03t09530Z, BraA03t09568Z, BraA03t10744Z, BraA03t11854Z,
BraA03t12737Z, BraA03t12738Z, BraA03t12941Z, BraA03t12981Z, BraA03t13182Z, BraA03t13651Z, BraA03t13745Z, BraA03t14565Z, BraA03t15471Z, BraA04t16063Z, BraA04t16068Z, BraA04t16069Z, BraA04t16070Z, BraA04t16455Z, BraA04t17214Z, BraA04t17352Z, BraA04t17353Z, BraA04t17356Z, BraA04t17704Z, BraA04t18601Z, BraA04t18901Z, BraA05t19117Z, BraA05t19127Z, BraA05t19212Z, BraA05t19726Z,
BraA05t20872Z, BraA05t20884Z, BraA05t21974Z, BraA05t22384Z, BraA05t22461Z, BraA05t22614Z, BraA06t23808Z, BraA06t25665Z, BraA06t26441Z, BraA06t27283Z, BraA07t28203Z, BraA07t28325Z, BraA07t28661Z, BraA07t28662Z, BraA07t28726Z, BraA07t29581Z, BraA07t29942Z, BraA07t29982Z, BraA07t29983Z, BraA07t30923Z, BraA07t31316Z, BraA08t32328Z, BraA08t32505Z, BraA08t33888Z, BraA08t34157Z,
BraA08t34252Z, BraA09t35963Z, BraA09t36712Z, BraA09t36759Z, BraA09t36771Z, BraA09t40360Z, BraA09t40440Z, BraA09t40441Z, BraA09t40442Z, BraA09t41122Z, BraA09t41124Z, BraA10t43192Z, BraA10t43293Z, BraA10t43424Z, BraA10t45162Z

Copper (37):
BraA02t04822Z, BraA02t05471Z, BraA02t05586Z, BraA02t05805Z, BraA02t05806Z, BraA02t06771Z, BraA03t09530Z, BraA03t09550Z, BraA03t10329Z, BraA03t10492Z, BraA03t10493Z, BraA04t16063Z, BraA04t16068Z, BraA04t16069Z, BraA04t16070Z, BraA04t16113Z, BraA04t18601Z, BraA05t19212Z, BraA05t19774Z, BraA05t20642Z, BraA05t22648Z, BraA06t25144Z, BraA07t28661Z, BraA07t28662Z, BraA07t29950Z,
BraA07t29982Z, BraA07t29983Z, BraA07t31316Z, BraA08t32123Z, BraA09t40375Z, BraA09t40440Z, BraA09t40441Z, BraA09t40442Z, BraA10t43728Z, BraA10t43730Z, BraA10t44014Z, BraA10t44145Z

MapMan bin: Nutrient uptake > metal homeostasis
Identifier: 25.4
Parent bin: Nutrient uptake
Child terms with annotated genes: Nutrient uptake > metal homeostasis > reduction-based strategy uptake (14); Nutrient uptake > metal homeostasis > iron (90); Nutrient uptake > metal homeostasis > copper (37)
